Urate degradation in Melopsittacus undulatus

Class: Purine metabolism. Proteins placed by automatic annotation (unreviewed entries).

Sub-pathway: (S)-allantoin from urate
Step 1 of 3: factor independent urate hydroxylase (EC 1.7.3.3). Genes: LOC101870392 (A0A8C6JCI7)
  urate + O2 + H2O = 5-hydroxyisourate + H2O2 [RHEA:21368]
